A KEGG organism pathway
Organism: Proteus terrae subsp. cibarius (Prokaryotes > Bacteria > Enterobacteria > Proteus)
Projected from a reference pathway through KEGG orthologs, so not all of it need apply to this organism.

Interactions and regulation (reference wiring, genes placed by orthology)
Key: -> activation, -| inhibition, => induced expression, =| repressed expression, --- binding, -+- dissociation, ..> indirect effect, -/- lost interaction, ... state change.
UDPMurNAc(oyl-L-Ala-D-gamma-Glu-L-Lys-D-Ala-D-Ala) -| F9282_10330 [ampR]/F9282_19515 [ampR]
F9282_05900 [ompF] -> beta-Lactam antibiotics
beta-Lactam antibiotics -| mrcA; F9282_04700 [mrdA]; ftsI; the complex of F9282_03420 [acrB] + F9282_03425 [acrA] + tolC
beta-Lactam antibiotics -> ampG; oppA group (oppA, oppB, oppC, F9282_08715 [oppA], F9282_10605 [oppA], F9282_10585 [oppD], F9282_10580 [oppF]) (indirect effect)
oppA group -> nagZ (indirect effect)
ampG -> nagZ (indirect effect)
nagZ -| F9282_10330 [ampR]/F9282_19515 [ampR] (indirect effect)
F9282_19510 [blaDHA] -| beta-Lactam antibiotics
bla -| beta-Lactam antibiotics

Genes
F9282_05900: porin [K09476]
ampG (F9282_03315): muropeptide MFS transporter AmpG [K08218]
nagZ (F9282_07600): beta-N-acetylhexosaminidase [K01207; EC 3.2.1.52]
F9282_10330: LysR family transcriptional regulator [K17850]
F9282_19515: LysR family transcriptional regulator [K17850]
F9282_08715: peptide ABC transporter substrate-binding protein [K15580]
oppA (F9282_10600): oligopeptide ABC transporter substrate-binding protein OppA [K15580]
F9282_10605: oligopeptide ABC transporter substrate-binding protein OppA [K15580]
oppB (F9282_10595): oligopeptide ABC transporter permease OppB [K15581]
oppC (F9282_10590): oligopeptide ABC transporter permease OppC [K15582]
F9282_10585: ABC transporter ATP-binding protein [K15583]
F9282_10580: ABC transporter ATP-binding protein [K10823]
bla (F9282_10335): class A beta-lactamase [K17836; EC 3.5.2.6]
F9282_01715: RNA ligase RtcB family protein [K18148]
F9282_03425: efflux RND transporter periplasmic adaptor subunit [K03585]
F9282_03420: efflux RND transporter permease subunit [K18138]
tolC (F9282_15625): outer membrane channel protein TolC [K12340]
mrcA (F9282_19220): peptidoglycan glycosyltransferase/peptidoglycan DD-transpeptidase MrcA [K05366; EC 2.4.99.28, 3.4.16.4]
F9282_04700: peptidoglycan DD-transpeptidase MrdA [K05515; EC 3.4.16.4]
ftsI (F9282_13875): peptidoglycan glycosyltransferase FtsI [K03587; EC 3.4.16.4]
F9282_19510: class C beta-lactamase DHA-1 [K19100; EC 3.5.2.6]

This pathway is beta-Lactam resistance - Proteus terrae subsp. cibarius.
KEGG pathway pcib01501
Class: Human Diseases > Drug resistance: antimicrobial
